Triacylglycerol biosynthesis in Acrocarpospora corrugata

Class: Glycerolipid metabolism. Proteins placed by automatic annotation (unreviewed entries).

Member: diacylglycerol O-acyltransferase (EC 2.3.1.20). Genes: Acor_07250 (A0A5M3VQA1), Acor_38010 (A0A5M3VXZ3)
  an acyl-CoA + a 1,2-diacyl-sn-glycerol = a triacyl-sn-glycerol + CoA [RHEA:10868]
